Organism: Homo sapiens

Components:
GPM6B (Neuronal membrane glycoprotein M6-b, UniProt Q13491)
FZD2 (Frizzled-2, UniProt Q14332)
ADGRG5 (Adhesion G protein-coupled receptor G5, UniProt Q8IZF4)
TSPAN10 (Tetraspanin-10, UniProt Q9H1Z9)

hu.MAP: huMAP3_03462.1
Evidence: machine learning method evidence used in automatic assertion (ECO:0008004)

Complex: Predicted complex ADGRG5-FZD2-GPM6B-TSPAN10
Complex Portal accession: CPX-22078